One subsystem of EMBL GEMs Mycobacterium kansasii ATCC 12478, a genome-scale metabolic model of Mycobacterium kansasii ATCC 12478: 7 reactions and 2 genes.
The model file names no subsystems; reactions are grouped by the subsystem or pathway that their identifiers have in BiGG, VMH, KEGG or MetaCyc, so a group may be only a fragment of its pathway.

reaction | equation | compartment | EC | gene rule | PMID
4-Hydroxybenzoate transport (extracellular) | 4-Hydroxybenzoate [extracellular space] <-> 4-Hydroxybenzoate [periplasm] | several | - | arfA [WP_023367433_1] | -
Arsenate transporter (extracellular to periplasm) | Arsenate [extracellular space] <-> Arsenate [periplasm] | several | - | arfA [WP_023367433_1] | -
Benzoate transport via diffusion (extracellular to periplasm) | Benzoate [extracellular space] <-> Benzoate [periplasm] | several | - | arfA [WP_023367433_1] | -
Guanine transport via diffusion (extracellular to periplasm) | Guanine [extracellular space] <-> Guanine [periplasm] | several | - | arfA [WP_023367433_1] | -
4-hydroxyphenylacetate transport via diffusion (extracellular to periplasm) | 4-Hydroxyphenylacetate [extracellular space] <-> 4-Hydroxyphenylacetate [periplasm] | several | - | MKAN_RS22795 [WP_023372242_1] | -
Protoheme transport irreversible out via diffusion (periplasm to extracellular) | Protoheme [periplasm] -> Protoheme [extracellular space] | several | - | - | -
Toluene  outer membrane porin transport | Toluene [extracellular space] <-> Toluene [periplasm] | several | - | arfA [WP_023367433_1] | -

Genes: arfA, MKAN_RS22795

Subsystem: Transport, Outer Membrane